# Tight junction - Mycteria americana (wood stork)
KEGG pathway mame04530
Organism: Mycteria americana (wood stork) (Eukaryotes > Animals > Birds > other Neoaves)
The steps and any description are KEGG's general ones. This genome's genes are matched to them by orthology.
Only part of this genome's gene assignments is listed here.
Class: Cellular Processes > Cellular community - eukaryotes

Tight junctions (TJs) are essential for establishing a selectively permeable barrier to diffusion through the paracellular space between neighboring cells. TJs are composed of at least three types of transmembrane protein -occludin, claudin and junctional adhesion molecules (JAMs)- and a cytoplasmic 'plaque' consisting of many different proteins that form large complexes. These are proposed to be involved in junction assembly, barrier regulation, cell polarity, gene transcription, and other pathways.

[Interactions and regulation (reference wiring, genes placed by orthology)]
* CDC42 activates PARD6G/PARD6A/PARD6B.
* PARD6G/PARD6A/PARD6B binds PALS1 and PRKCI/PRKCZ.
* PRKCI/PRKCZ binds AMOT/AMOTL1/AMOTL2.
* PRKCI/PRKCZ activates PARD3 and LLGL1/LLGL2 by phosphorylation.
* AMOT/AMOTL1/AMOTL2 inhibits ARHGAP17.
* ARHGAP17 inhibits CDC42 and RAC1.
* PARD3 inhibits TIAM1.
* TIAM1 activates RAC1.
* LLGL1/LLGL2 binds DLG1 and SCRIB.
* PALS1 binds MPP4, PATJ and MPDZ.
* PATJ binds AMOT/AMOTL1/AMOTL2.
* MPDZ binds AMOT/AMOTL1/AMOTL2.
* PPP2CB group (PPP2CB, PPP2CA, PPP2R1A, PPP2R2C, PPP2R2D, PPP2R2B, PPP2R2A) inhibits PRKCI/PRKCZ by dephosphorylation.
* NF2/142417243 [NF2] inhibits AMOT/AMOTL1/AMOTL2.
* CLDN7 group (CLDN7, CLDN14, CLDN34, CLDN10, CLDN12, CLDN20, CLDN23, CLDN1, CLDN16, CLDN11, CLDN18, CLDN2, CLDN5, CLDN3, CLDN19, CLDN25, 142404844 [CLDN], 142404845 [CLDN], 142408652 [CLDN], 142409122 [CLDN], 142412365 [CLDN], 142417318 [CLDN], 142417320 [CLDN], 142418591 [CLDN]) binds CLDN7 group.
* CLDN7 group binds TJP3 and PARD3.
* TJP3 binds PATJ.
* OCLN binds OCLN.
* OCLN binds PARD3.
* F11R/JAM2/JAM3 binds F11R/JAM2/JAM3.
* F11R/JAM2/JAM3 binds PARD3.
* POPDC1 binds POPDC1.
* TJAP1 binds the complex of DLG3 + 142404403 [DLG2].
* CGN activates GATA4.
* CGN inhibits ARHGEF2.
* ARHGEF2 activates RHOA.
* RHOA activates GATA4.
* GATA4 induces expression of CLDN7 group.
* NEDD4/NEDD4L ubiquitinates DLG3.
* MARVELD3/142406501 [MARVELD3] binds MARVELD3/142406501 [MARVELD3].
* CFTR binds NHERF1.
* NHERF1 binds EZR/RDX/MSN.
* EZR/RDX/MSN binds ACTB/ACTG1/142411564 [ACTB_G1].
* MAPK10/MAPK8/MAPK9 activates JUN by phosphorylation.
* CGNL1 inhibits ARHGEF2.
* The complex of CDK4 + SYMPK + YBX3 binds CDK4.
* The complex of CDK4 + SYMPK + YBX3 activates CCND1.
* The complex of CDK4 + SYMPK + YBX3 induces expression of PCNA.
* The complex of CDK4 + SYMPK + YBX3 represses expression of ERBB2 and RUNX1.
* Calcium cation activates MAP3K5.
* MAP3K5 activates MAP2K7.
* MAP2K7 activates MAPK10/MAPK8/MAPK9.
* MAPK10/MAPK8/MAPK9 activates SRC.
* SRC activates OCLN by phosphorylation.
* PRKCE activates EZR/RDX/MSN by phosphorylation.
* PPP2CB group inhibits OCLN by dephosphorylation.
* CTTN/142411133 [CTTN] binds ACTR2 group (ACTR2, ACTR3B, ACTR3, ARPC5, ARPC5L, ARPC3, ARPC1B, ARPC1A, ARPC2), ACTB/ACTG1/142411564 [ACTB_G1] and WHAMM/WAS.
* CGN binds ARHGEF18.
* ARHGEF18 activates RHOA.
* ARHGEF18 binds PATJ.
* RHOA activates ROCK1/ROCK2.
* ROCK1/ROCK2 activates MYL2.
* The complex of ACTR2 group + ACTB/ACTG1/142411564 [ACTB_G1] + WHAMM/WAS binds ACTR2 group.
* PARD3 activates PATJ.
* 142420613 [RAB13] inhibits PRKACB/142421281 [PKA].
* PRKACB/142421281 [PKA] activates VASP by phosphorylation.
* IGSF5 binds IGSF5.
* IGSF5 binds MAGI1.
* MAGI1 binds SYNPO and ACTN4/ACTN1.
* ACTN4/ACTN1 binds MICALL2.
* MICALL2 binds RAB8A/RAB8B and 142420613 [RAB13].
* PRKCI/PRKCZ inhibits EPB41L4B by phosphorylation.
* PRKCI/PRKCZ binds PARD6G/PARD6A/PARD6B.
* PRKCI/PRKCZ activates STK11 by phosphorylation.
* EPB41L4B activates ARHGEF18.
* STK11 activates PRKAA2 group (PRKAA2, PRKAA1, PRKAB2, PRKAB1, PRKAG2, PRKAG3, PRKAG1) by phosphorylation.
* STK11 activates ARHGEF18.
* PRKAA2 group indirectly activates MYL2 by phosphorylation.
* MYL2 activates MYH9 group (MYH9, MYH11, MYH10, MYL6, MYL9).
* ACTB/ACTG1/142411564 [ACTB_G1] binds SYNPO and ACTN4/ACTN1.
* MARVELD2 binds MARVELD2.
* MARVELD2 binds TUBA1B/142411395 [TUBA].
* TUBA1B/142411395 [TUBA] activates CDC42.
* CDC42 activates WHAMM/WAS.
* WHAMM/WAS binds ACTR2 group and ACTB/ACTG1/142411564 [ACTB_G1].
* ACTR2 group binds ACTB/ACTG1/142411564 [ACTB_G1].
* F11R binds F11R.
* F11R binds AFDN.
* AFDN binds TJP2 and RAP1A.
* RAP1A indirectly activates ITGB1.
* TJP2 binds RAPGEF2.
* F11R binds RAPGEF6 and TJP2.
* RAPGEF6 activates RAP1A.

[Genes]
* CDK4 (142403493): cyclin-dependent kinase 4 [K02089; EC 2.7.11.22]
* PPP2R1A (142403375): serine/threonine-protein phosphatase 2A regulatory subunit A [K03456]
* PARD3 (142405314): partitioning defective protein 3 [K04237]
* PRKACB (142412749): protein kinase A [K04345; EC 2.7.11.11]
* 142421281: protein kinase A [K04345; EC 2.7.11.11]
* RAP1A (142419121): Ras-related protein Rap-1A [K04353]
* PPP2R2C (142408934): serine/threonine-protein phosphatase 2A regulatory subunit B [K04354]
* PPP2R2D (142411057): serine/threonine-protein phosphatase 2A regulatory subunit B [K04354]
* PPP2R2B (142413639): serine/threonine-protein phosphatase 2A regulatory subunit B [K04354]
* PPP2R2A (142419996): serine/threonine-protein phosphatase 2A regulatory subunit B [K04354]
* PPP2CB (142409564): serine/threonine-protein phosphatase 2A catalytic subunit [K04382; EC 3.1.3.16]
* PPP2CA (142413840): serine/threonine-protein phosphatase 2A catalytic subunit [K04382; EC 3.1.3.16]
* RAC1 (142416203): Ras-related C3 botulinum toxin substrate 1 [K04392]
* CDC42 (142418592): cell division control protein 42 [K04393]
* MAP3K5 (142408380): mitogen-activated protein kinase kinase kinase 5 [K04426; EC 2.7.11.25]
* MAP2K7 (142421277): mitogen-activated protein kinase kinase 7 [K04431; EC 2.7.12.2]
* MAPK10 (142409393): mitogen-activated protein kinase 8/9/10 (c-Jun N-terminal kinase) [K04440; EC 2.7.11.24]
* MAPK8 (142411283): mitogen-activated protein kinase 8/9/10 (c-Jun N-terminal kinase) [K04440; EC 2.7.11.24]
* MAPK9 (142413331): mitogen-activated protein kinase 8/9/10 (c-Jun N-terminal kinase) [K04440; EC 2.7.11.24]
* JUN (142412921): transcription factor AP-1 [K04448]
* CCND1 (142410084): G1/S-specific cyclin-D1 [K04503]
* RHOA (142415776): Ras homolog gene family, member A [K04513]
* ROCK1 (142406066): Rho-associated protein kinase 1 [K04514; EC 2.7.11.39]
* PCNA (142420071): proliferating cell nuclear antigen [K04802]
* CACNA1D (142415714): voltage-dependent calcium channel L type alpha-1D [K04851]
* CFTR (142406478): cystic fibrosis transmembrane conductance regulator [K05031; EC 5.6.1.6]
* ERBB2 (142419633): receptor tyrosine-protein kinase erbB-2 [K05083; EC 2.7.10.1]
* MAGI1 (142415411): atrophin-1 interacting protein 3 (BAI1-associated protein 1) [K05631]
* 142411564: actin beta/gamma 1 [K05692]
* ACTB (142415907): actin beta/gamma 1 [K05692]
* ACTG1 (142417623): actin beta/gamma 1 [K05692]
* ACTN4 (142403812): actinin alpha 1/4 [K05699]
* ACTN1 (142410416): actinin alpha 1/4 [K05699]
* AFDN (142406938): afadin [K05702]
* SRC (142417090): tyrosine-protein kinase Src [K05704; EC 2.7.10.2]
* ITGB1 (142405316): integrin beta 1 [K05719]
* TIAM1 (142417023): T-lymphoma invasion and metastasis-inducing protein 1 [K05731]
* WAS (142404128): Wiskott-Aldrich syndrome protein [K05747]
* ARPC5 (142412488): actin related protein 2/3 complex, subunit 5 [K05754]
* ARPC5L (142418290): actin related protein 2/3 complex, subunit 5 [K05754]
* ARPC3 (142416683): actin related protein 2/3 complex, subunit 3 [K05756]
* ARPC1B (142416023): actin related protein 2/3 complex, subunit 1A/1B [K05757]
* ARPC1A (142416109): actin related protein 2/3 complex, subunit 1A/1B [K05757]
* ARPC2 (142414735): actin related protein 2/3 complex, subunit 2 [K05758]
* RDX (142404316): radixin [K05762]
* MSN (142415246): moesin [K05763]
* PRKCI (142412146): atypical protein kinase C iota type [K06069; EC 2.7.11.13]
* CLDN7 (142403158): claudin [K06087]
* 142404844: claudin [K06087]
* 142404845: claudin [K06087]
* CLDN14 (142404856): claudin [K06087]
* CLDN34 (142404905): claudin [K06087]
* CLDN10 (142404957): claudin [K06087]
* CLDN12 (142405405): claudin [K06087]
* CLDN20 (142408437): claudin [K06087]
* 142408652: claudin [K06087]
* CLDN23 (142408690): claudin [K06087]
* 142409122: claudin [K06087]
* CLDN1 (142412255): claudin [K06087]
* CLDN16 (142412256): claudin [K06087]
* 142412365: claudin [K06087]
* CLDN11 (142413015): claudin [K06087]
* CLDN18 (142413135): claudin [K06087]
* CLDN2 (142415157): claudin [K06087]
* CLDN5 (142416443): claudin [K06087]
* CLDN3 (142417311): claudin [K06087]
* 142417318: claudin [K06087]
* 142417320: claudin [K06087]
* CLDN19 (142418589): claudin [K06087]
* 142418591: claudin [K06087]
* CLDN25 (142418864): claudin [K06087]
* OCLN (142420407): occludin [K06088]
* F11R (142420718): junctional adhesion molecule 1 [K06089]
* PALS1 (142410431): MAGUK p55 subfamily member 5 [K06091]
* PATJ (142412926): InaD-like protein [K06092]
* PARD6G (142405980): partitioning defective protein 6 [K06093]
* PARD6A (142413782): partitioning defective protein 6 [K06093]
* PARD6B (142416817): partitioning defective protein 6 [K06093]
* LLGL1 (142416278): lethal(2) giant larvae protein [K06094]
* LLGL2 (142417634): lethal(2) giant larvae protein [K06094]
* MPDZ (142421544): multiple PDZ domain protein [K06095]
* TJP3 (142420561): tight junction protein 3 [K06097]
* TJP2 (142421535): tight junction protein 2 [K06098]
* YBX3 (142412990): cold shock domain protein A [K06099]
* SYMPK (142403808): symplekin [K06100]
* CGN (142420598): cingulin [K06102]
* AMOTL1 (142404370): angiomotin like [K06104]
* AMOTL2 (142412429): angiomotin like [K06104]
* TJAP1 (142407075): tight junction protein 4 [K06105]
* CTTN (142410079): cortactin [K06106]
* 142411133: cortactin [K06106]
* 142420613: Ras-related protein Rab-13 [K06109]
* VASP (142403786): vasodilator-stimulated phosphoprotein [K06274]
* JAM2 (142416839): junctional adhesion molecule 2 [K06735]
* JAM3 (142418758): junctional adhesion molecule 3 [K06785]
* IGSF5 (142404860): junctional adhesion molecule 4 [K06786]
* PRKAA2 (142412915): 5'-AMP-activated protein kinase, catalytic alpha subunit [K07198; EC 2.7.11.31]
* PRKAA1 (142421634): 5'-AMP-activated protein kinase, catalytic alpha subunit [K07198; EC 2.7.11.31]
* PRKAB2 (142412581): 5'-AMP-activated protein kinase, regulatory beta subunit [K07199]
* PRKAB1 (142416742): 5'-AMP-activated protein kinase, regulatory beta subunit [K07199]
* PRKAG2 (142405268): 5'-AMP-activated protein kinase, regulatory gamma subunit [K07200]
* PRKAG3 (142414564): 5'-AMP-activated protein kinase, regulatory gamma subunit [K07200]
* PRKAG1 (142421109): 5'-AMP-activated protein kinase, regulatory gamma subunit [K07200]
* STK11 (142420477): serine/threonine-protein kinase 11 [K07298; EC 2.7.11.1]
* 142411395: tubulin alpha-8 chain [K07374]
* TUBA1B (142421026): tubulin alpha-1B chain [K07374]
* RAB8A (142420306): Ras-related protein Rab-8A [K07901]
* RAB8B (142411615): Ras-related protein Rab-8B [K07902]
* EZR (142408418): ezrin [K08007]
* RAPGEF2 (142409168): Rap guanine nucleotide exchange factor 2 [K08018]
* RAPGEF6 (142413717): Rap guanine nucleotide exchange factor 6 [K08020]
* RUNX1 (142417443): runt-related transcription factor 1 [K08367]
* GATA4 (142407943): GATA-binding protein 4 [K09183]
* HSPA4 (142413339): heat shock 70kDa protein 4 [K09489]
* MYL2 (142416475): myosin regulatory light chain 2 [K10351]
* MYH9 (142409698): myosin heavy chain 9/10/11/14 [K10352]
* MYH11 (142416186): myosin heavy chain 9/10/11/14 [K10352]
* MYH10 (142417910): myosin heavy chain 9/10/11/14 [K10352]
* NEDD4 (142411674): E3 ubiquitin-protein ligase NEDD4 [K10591; EC 2.3.2.26]
* 142404403: discs large protein 2 [K12075]
* DLG1 (142412280): disks large protein 1 [K12076]
* MYL6 (142421054): myosin light chain 6 [K12751]
* MYL9 (142417010): myosin regulatory light chain 9 [K12755]
* ARHGEF2 (142420639): Rho guanine nucleotide exchange factor 2 [K12791]
* NEDD4L (142403020): E3 ubiquitin-protein ligase NEDD4-like [K13305; EC 2.3.2.26]
* NHERF1 (142417816): sodium/hydrogen exchange regulatory cofactor NHE-RF1 [K13365]
* SCRIB (142403992): protein scribble [K16175]
* NF2 (142416725): merlin [K16684]
* 142417243: merlin [K16684]
* AMOT (142415174): angiomotin [K16819]
* ACTR2 (142407385): actin-related protein 2 [K17260]
* MARVELD2 (142422092): MARVEL domain-containing protein 2 [K17291]
* ROCK2 (142408028): Rho-associated protein kinase 2 [K17388; EC 2.7.11.39]
* PRKCE (142407134): novel protein kinase C epsilon type [K18050; EC 2.7.11.13]
* ACTR3B (142405275): actin-related protein 3 [K18584]
* ACTR3 (142414320): actin-related protein 3 [K18584]
* PRKCZ (142418419): atypical protein kinase C zeta type [K18952; EC 2.7.11.13]
* WHAMM (142411737): WASP homolog-associated protein with actin, membranes and microtubules [K20479]
* ARHGAP17 (142416205): Rho GTPase-activating protein 17 [K20638]
* ARHGEF18 (142420501): A-kinase anchor protein 18 [K21066]
* MICALL2 (142415895): MICAL-like protein 2 [K21068]
* DLG3 (142415128): discs large protein 3 [K21098]
* 142406501: MARVEL domain-containing protein 3 [K21099]
* MARVELD3 (142413329): MARVEL domain-containing protein 3 [K21099]
* POPDC1 (142408221): blood vessel epicardial substance [K21108]
* MPP4 (142414810): MAGUK p55 subfamily member 4 [K21109]
* CGNL1 (142411665): cingulin-like protein 1 [K21110]
* EPB41L4B (142406726): band 4.1-like protein 4B [K21111]
* SYNPO (142413372): synaptopodin [K21112]
